Fatty acid beta-oxidation in Asanoa ishikariensis

Class: Lipid metabolism. Proteins placed by automatic annotation (unreviewed entries).

Member: 3-hydroxyacyl-CoA dehydrogenase (EC 1.1.1.35). Genes: SAMN05421684_4145 (A0A1H3RT46)
  a (3S)-3-hydroxyacyl-CoA + NAD(+) = a 3-oxoacyl-CoA + NADH + H(+) [RHEA:22432]
